# Progesterone-mediated oocyte maturation - Sciurus carolinensis (gray squirrel)
KEGG pathway ncar04914
Organism: Sciurus carolinensis (gray squirrel) (Eukaryotes > Animals > Mammals > Rodents)
The steps and any description are KEGG's general ones. This genome's genes are matched to them by orthology.
Class: Organismal Systems > Endocrine system

Xenopus oocytes are naturally arrested at G2 of meiosis I. Exposure to either insulin/IGF-1 or the steroid hormone progesterone breaks this arrest and induces resumption of the two meiotic division cycles and maturation of the oocyte into a mature, fertilizable egg. This process is termed oocyte maturation. The transition is accompanied by an increase in maturation promoting factor (MPF or Cdc2/cyclin B) which precedes germinal vesicle breakdown (GVBD). Most reports point towards the Mos-MEK1-ERK2 pathway [where ERK is an extracellular signal-related protein kinase, MEK is a MAPK/ERK kinase and Mos is a p42(MAPK) activator] and the polo-like kinase/CDC25 pathway as responsible for the activation of MPF in meiosis, most likely triggered by a decrease in cAMP.

Interactions and regulation (reference wiring, genes placed by orthology):
- Key: -> activation, -| inhibition, => induced expression, =| repressed expression, --- binding, -+- dissociation, ..> indirect effect, -/- lost interaction, ... state change.
- Spdya group (Spdya, 124970661 [SPDY], 124970662 [SPDY], 124970664 [SPDY], 124970666 [SPDY], 124970667 [SPDY], 124970668 [SPDY], 124970669 [SPDY], 124970670 [SPDY], 124963520 [SPDY]) -> Cdk1; Cdk2
- Progesterone -> Pgr
- Pgr -> Pik3cb group (Pik3cb, Pik3ca, Pik3cd, Pik3r1, Pik3r2); Mapk9 group (Mapk9, Mapk10, Mapk8, Mapk14, Mapk13, Mapk12, Mapk11, 124978202 [P38])
- Gnai2/Gnai3/Gnai1 -| Adcy1 group (Adcy1, Adcy2, Adcy3, Adcy4, Adcy5, Adcy6, Adcy7, Adcy8, Adcy9)
- Adcy1 group is linked to Prkacb/Prkaca via 3',5'-Cyclic AMP
- Aurka -> Cpeb4 group (Cpeb4, Cpeb2, Cpeb3, Cpeb1) (phosphorylation)
- Hsp90ab1/Hsp90aa1/124983444 [HSP90A] -> Mos
- Mos -> Map2k1 (phosphorylation)
- Map2k1 -> Mapk1/Mapk3 (phosphorylation)
- Mapk1/Mapk3 -> Rps6ka2 group (Rps6ka2, Rps6ka1, Rps6ka6, Rps6ka3) (phosphorylation)
- Rps6ka2 group -> Bub1 (phosphorylation)
- Rps6ka2 group -| Pkmyt1 (phosphorylation)
- Pkmyt1 -| Cdk1 (phosphorylation)
- Bub1 ..> Mad1l1 group (Mad1l1, Mad2l1, Mad2l2, 124994892 [MAD2])
- Mad1l1 group -| Fzr1
- Fzr1 ..> Anapc1 group (Anapc1, Anapc2, Cdc27, Anapc4, Anapc5, Cdc16, Anapc7, Anapc10, Anapc11, Cdc26, Anapc13, Anapc15, Anapc16, 124990583 [APC13])
- Plk1 -> Cdc25b/Cdc25c/Cdc25a (phosphorylation)
- Cdc25b/Cdc25c/Cdc25a -> Cdk1 (dephosphorylation)
- Ins -> Igf1r
- Igf1r ..> Pik3cb group; Kras/124991017 [KRAS]
- Pik3cb group is linked to Akt3/Akt1/Akt2 via Phosphatidylinositol-3,4,5-trisphosphate/1-Phosphatidyl-1D-myo-inositol 3,4-bisphosphate
- Akt3/Akt1/Akt2 -> Pde3b/124961340 [PDE3B] (phosphorylation)
- Kras/124991017 [KRAS] -> Braf/Raf1/Araf
- Igf1 -> Igf1r
- Ccnb1 --- Cdk1

Genes:
- Pgr (124958802): progesterone receptor isoform X1 [K08556]
- Pik3r1 (124986648): phosphatidylinositol 3-kinase regulatory subunit alpha isoform X1 [K02649]
- Pik3r2 (124968815): phosphatidylinositol 3-kinase regulatory subunit beta [K02649]
- Pik3cb (124993166): phosphatidylinositol 4,5-bisphosphate 3-kinase catalytic subunit beta isoform [K00922; EC 2.7.1.153]
- Pik3ca (124993330): phosphatidylinositol 4,5-bisphosphate 3-kinase catalytic subunit alpha isoform [K00922; EC 2.7.1.153]
- Pik3cd (124963509): phosphatidylinositol 4,5-bisphosphate 3-kinase catalytic subunit delta isoform isoform X1 [K00922; EC 2.7.1.153]
- Mapk9 (124986765): mitogen-activated protein kinase 9 isoform X1 [K04440; EC 2.7.11.24]
- Mapk10 (124994121): mitogen-activated protein kinase 10 isoform X1 [K04440; EC 2.7.11.24]
- Mapk8 (124984745): mitogen-activated protein kinase 8 isoform X1 [K04440; EC 2.7.11.24]
- Mapk14 (124988515): mitogen-activated protein kinase 14 isoform X1 [K04441; EC 2.7.11.24]
- Mapk13 (124989076): mitogen-activated protein kinase 13 [K04441; EC 2.7.11.24]
- 124978202: mitogen-activated protein kinase 14-like isoform X1 [K04441; EC 2.7.11.24]
- Mapk12 (124982485): mitogen-activated protein kinase 12 isoform X1 [K04441; EC 2.7.11.24]
- Mapk11 (124982486): LOW QUALITY PROTEIN: mitogen-activated protein kinase 11-like [K04441; EC 2.7.11.24]
- Gnai2 (124992673): guanine nucleotide-binding protein G(i) subunit alpha-2 [K04630]
- Gnai3 (124988012): guanine nucleotide-binding protein G(i) subunit alpha-3 [K04630]
- Gnai1 (124991078): guanine nucleotide-binding protein G(i) subunit alpha-1 [K04630]
- Adcy1 (124990345): adenylate cyclase type 1 [K08041; EC 4.6.1.1]
- Adcy2 (124987010): adenylate cyclase type 2 [K08042; EC 4.6.1.1]
- Adcy3 (124962927): adenylate cyclase type 3 isoform X1 [K08043; EC 4.6.1.1]
- Adcy4 (124978229): LOW QUALITY PROTEIN: adenylate cyclase type 4-like [K08044; EC 4.6.1.1]
- Adcy5 (124992559): adenylate cyclase type 5 isoform X1 [K08045; EC 4.6.1.1]
- Adcy6 (124983776): adenylate cyclase type 6 [K08046; EC 4.6.1.1]
- Adcy7 (124966834): adenylate cyclase type 7 isoform X1 [K08047; EC 4.6.1.1]
- Adcy8 (124965096): adenylate cyclase type 8 isoform X1 [K08048; EC 4.6.1.1]
- Adcy9 (124970113): LOW QUALITY PROTEIN: adenylate cyclase type 9-like [K08049; EC 4.6.1.1]
- Prkacb (124985819): cAMP-dependent protein kinase catalytic subunit beta isoform X1 [K04345; EC 2.7.11.11]
- Prkaca (124969119): cAMP-dependent protein kinase catalytic subunit alpha isoform X1 [K04345; EC 2.7.11.11]
- Aurka (124976004): aurora kinase A [K11481; EC 2.7.11.1]
- Cpeb4 (124986623): cytoplasmic polyadenylation element-binding protein 4 isoform X1 [K02602]
- Cpeb2 (124994949): cytoplasmic polyadenylation element-binding protein 2 isoform X1 [K02602]
- Cpeb3 (124984539): LOW QUALITY PROTEIN: cytoplasmic polyadenylation element-binding protein 3-like [K02602]
- Cpeb1 (124977510): cytoplasmic polyadenylation element-binding protein 1 isoform X1 [K02602]
- Spdya (124963110): speedy protein A isoform X1 [K08694]
- 124970661: speedy protein E4-like [K08694]
- 124970662: speedy protein E4-like [K08694]
- 124970664: speedy protein E4-like [K08694]
- 124970666: speedy protein E4-like [K08694]
- 124970667: speedy protein E4A-like [K08694]
- 124970668: speedy protein E4-like [K08694]
- 124970669: speedy protein E4-like [K08694]
- 124970670: speedy protein E4A-like [K08694]
- 124963520: putative speedy protein E7 [K08694]
- Cdk2 (124982038): cyclin-dependent kinase 2 isoform X1 [K02206; EC 2.7.11.22]
- Cdk1 (124984914): LOW QUALITY PROTEIN: cyclin-dependent kinase 1-like [K02087; EC 2.7.11.22, 2.7.11.23]
- Ccna2 (124994687): LOW QUALITY PROTEIN: cyclin-A2-like [K06627]
- Ccna1 (124985165): cyclin-A1 [K06627]
- Mos (124963701): proto-oncogene serine/threonine-protein kinase mos-like [K04367; EC 2.7.11.1]
- Hsp90ab1 (124988389): heat shock protein HSP 90-beta [K04079]
- Hsp90aa1 (124977378): heat shock protein HSP 90-alpha [K04079]
- 124983444: heat shock protein HSP 90-beta-like [K04079]
- Map2k1 (124977990): dual specificity mitogen-activated protein kinase kinase 1 [K04368; EC 2.7.12.2]
- Mapk1 (124990635): LOW QUALITY PROTEIN: mitogen-activated protein kinase 1-like [K04371; EC 2.7.11.24]
- Mapk3 (124970294): mitogen-activated protein kinase 3 [K04371; EC 2.7.11.24]
- Rps6ka2 (124988357): ribosomal protein S6 kinase alpha-2 isoform X1 [K04373; EC 2.7.11.1]
- Rps6ka1 (124985017): ribosomal protein S6 kinase alpha-1 isoform X1 [K04373; EC 2.7.11.1]
- Rps6ka6 (124971903): ribosomal protein S6 kinase alpha-6 isoform X1 [K04373; EC 2.7.11.1]
- Rps6ka3 (124972555): ribosomal protein S6 kinase alpha-3 isoform X1 [K04373; EC 2.7.11.1]
- Pkmyt1 (124970177): membrane-associated tyrosine- and threonine-specific cdc2-inhibitory kinase [K06633; EC 2.7.11.1]
- Ccnb1 (124987022): G2\/mitotic-specific cyclin-B1 [K05868]
- Ccnb2 (124970575): G2\/mitotic-specific cyclin-B2 [K21770]
- Ccnb3 (124972154): G2\/mitotic-specific cyclin-B3-like [K21771]
- Stk10 (124987675): serine/threonine-protein kinase 10 isoform X1 [K08837; EC 2.7.11.1]
- Plk1 (124970412): serine/threonine-protein kinase PLK1 [K06631; EC 2.7.11.21]
- Cdc25a (124969415): M-phase inducer phosphatase 1 isoform X1 [K06645; EC 3.1.3.48]
- Cdc25b (124975972): M-phase inducer phosphatase 2 isoform X1 [K05866; EC 3.1.3.48]
- Cdc25c (124987233): M-phase inducer phosphatase 3-like isoform X1 [K05867; EC 3.1.3.48]
- Ins (124960685): insulin [K04526]
- Igf1 (124983128): insulin-like growth factor 1 [K05459]
- Igf1r (124978062): insulin-like growth factor 1 receptor [K05087; EC 2.7.10.1]
- Akt3 (124962260): LOW QUALITY PROTEIN: RAC-gamma serine/threonine-protein kinase-like [K04456; EC 2.7.11.1]
- Akt1 (124976076): RAC-alpha serine/threonine-protein kinase [K04456; EC 2.7.11.1]
- Akt2 (124966582): RAC-beta serine/threonine-protein kinase [K04456; EC 2.7.11.1]
- Pde3b (124958301): cGMP-inhibited 3',5'-cyclic phosphodiesterase B [K13296; EC 3.1.4.17]
- 124961340: LOW QUALITY PROTEIN: uncharacterized protein LOC124961340 [K13296; EC 3.1.4.17]
- 124991017: GTPase KRas-like [K07827]
- Kras (124982118): GTPase KRas isoform X1 [K07827]
- Araf (124971762): serine/threonine-protein kinase A-Raf [K08845; EC 2.7.11.1]
- Braf (124990234): LOW QUALITY PROTEIN: serine/threonine-protein kinase B-raf-like [K04365; EC 2.7.11.1]
- Raf1 (124971006): RAF proto-oncogene serine/threonine-protein kinase isoform X1 [K04366; EC 2.7.11.1]
- Bub1 (124963154): mitotic checkpoint serine/threonine-protein kinase BUB1-like [K02178; EC 2.7.11.1]
- Mad1l1 (124970253): mitotic spindle assembly checkpoint protein MAD1 isoform X1 [K06679]
- Mad2l1 (124994765): LOW QUALITY PROTEIN: mitotic spindle assembly checkpoint protein MAD2A-like [K02537]
- 124994892: mitotic spindle assembly checkpoint protein MAD2A-like isoform X1 [K02537]
- Mad2l2 (124982415): mitotic spindle assembly checkpoint protein MAD2B [K13728]
- Fzr1 (124968461): fizzy-related protein homolog isoform X1 [K03364]
- Anapc1 (124963058): anaphase-promoting complex subunit 1 isoform X1 [K03348]
- Anapc2 (124964771): anaphase-promoting complex subunit 2 [K03349]
- Cdc27 (124979876): cell division cycle protein 27 homolog isoform X1 [K03350]
- Anapc4 (124994098): anaphase-promoting complex subunit 4 isoform X1 [K03351]
- Anapc5 (124990690): anaphase-promoting complex subunit 5 isoform X1 [K03352]
- Cdc16 (124984879): cell division cycle protein 16 homolog [K03353]
- Anapc7 (124991612): anaphase-promoting complex subunit 7 [K03354]
- Anapc10 (124994459): anaphase-promoting complex subunit 10 [K03357]
- Anapc11 (124979693): anaphase-promoting complex subunit 11 [K03358]
- Cdc26 (124964718): anaphase-promoting complex subunit CDC26 [K03359]
- 124990583: anaphase-promoting complex subunit 13-like [K12456]
- Anapc13 (124992568): anaphase-promoting complex subunit 13 [K12456]
- Anapc15 (124958183): anaphase-promoting complex subunit 15 isoform X1 [K25228]
- Anapc16 (124984352): anaphase-promoting complex subunit 16 [K25229]
- Kif22 (124969787): kinesin-like protein KIF22 isoform X1 [K10403]

Compounds on the reference map, across all species:
Progesterone; 3',5'-Cyclic AMP; Phosphatidylinositol-3,4,5-trisphosphate; 1-Phosphatidyl-1D-myo-inositol 3,4-bisphosphate

Related pathways:
- MAPK signaling pathway; Cell cycle
